# Lipopolysaccharide biosynthesis - Hyphomonas neptunium
KEGG pathway hne00540
Organism: Hyphomonas neptunium (Prokaryotes > Bacteria > Alphaproteobacteria > Hyphomonas)
Derived from the reference map by orthology, which does not show that the pathway is active here.
Class: Metabolism > Glycan biosynthesis and metabolism

[KDO2-lipid A biosynthesis, Raetz pathway, LpxL-LpxM type (module M00060, partly present)]
1. UDP-N-acetyl-alpha-D-glucosamine => UDP-3-O-(3-hydroxytetradecanoyl)-N-acetylglucosamine. (3R)-3-Hydroxytetradecanoyl-[acyl-carrier protein] + UDP-N-acetyl-alpha-D-glucosamine <=> Acyl-carrier protein + UDP-3-O-(3-hydroxytetradecanoyl)-N-acetylglucosamine (R04567, EC 2.3.1.129). Catalysed by UDP-N-acetylglucosamine acyltransferase: lpxA (HNE_1779).
2. UDP-3-O-(3-hydroxytetradecanoyl)-N-acetylglucosamine => UDP-3-O-(3-hydroxytetradecanoyl)-D-glucosamine. UDP-3-O-(3-hydroxytetradecanoyl)-N-acetylglucosamine + H2O <=> UDP-3-O-(3-hydroxytetradecanoyl)-D-glucosamine + Acetate (R04587, EC 3.5.1.108). Catalysed by UDP-3-O-[3-hydroxymyristoyl] N-acetylglucosamine deacetylase: lpxC (HNE_0389).
3. UDP-3-O-(3-hydroxytetradecanoyl)-D-glucosamine => UDP-2,3-bis(3-hydroxytetradecanoyl)glucosamine. UDP-3-O-(3-hydroxytetradecanoyl)-D-glucosamine + (3R)-3-Hydroxytetradecanoyl-[acyl-carrier protein] <=> UDP-2,3-bis(3-hydroxytetradecanoyl)glucosamine + Acyl-carrier protein (R04550, EC 2.3.1.191). Catalysed by UDP-3-O-[3-hydroxymyristoyl] glucosamine N-acyltransferase: lpxD (HNE_1778).
4. UDP-2,3-bis(3-hydroxytetradecanoyl)glucosamine => Lipid X. UDP-2,3-bis(3-hydroxytetradecanoyl)glucosamine + H2O <=> UMP + Lipid X (R04549, EC 3.6.1.54). Catalysed by UDP-2,3-diacylglucosamine hydrolase: HNE_1780.
5. UDP-2,3-bis(3-hydroxytetradecanoyl)glucosamine + Lipid X => Lipid A disaccharide. UDP-2,3-bis(3-hydroxytetradecanoyl)glucosamine + Lipid X <=> UDP + Lipid A disaccharide (R04606, EC 2.4.1.182). Catalysed by lipid-A-disaccharide synthase: lpxB (HNE_1781).
6. Lipid A disaccharide => 2,3,2'3'-Tetrakis(3-hydroxytetradecanoyl)-D-glucosaminyl-1,6-beta-D-glucosamine 1,4'-bisphosphate. ATP + Lipid A disaccharide <=> ADP + 2,3,2'3'-Tetrakis(3-hydroxytetradecanoyl)-D-glucosaminyl-1,6-beta-D-glucosamine 1,4'-bisphosphate (R04657, EC 2.7.1.130). Catalysed by tetraacyldisaccharide 4'-kinase: lpxK (HNE_0700).
7. 2,3,2'3'-Tetrakis(3-hydroxytetradecanoyl)-D-glucosaminyl-1,6-beta-D-glucosamine 1,4'-bisphosphate => 3-Deoxy-D-manno-octulosonyl-lipid IV(A). 2,3,2'3'-Tetrakis(3-hydroxytetradecanoyl)-D-glucosaminyl-1,6-beta-D-glucosamine 1,4'-bisphosphate + CMP-3-deoxy-D-manno-octulosonate <=> 3-Deoxy-D-manno-octulosonyl-lipid IV(A) + CMP (R04658, EC 2.4.99.12). Catalysed by 3-deoxy-D-manno-octulosonic-acid transferase: kdtA (HNE_0701).
8. 3-Deoxy-D-manno-octulosonyl-lipid IV(A) => KDO2-lipid IVA. 3-Deoxy-D-manno-octulosonyl-lipid IV(A) + CMP-3-deoxy-D-manno-octulosonate <=> KDO2-lipid IVA + CMP (R05074, EC 2.4.99.13). Catalysed by 3-deoxy-D-manno-octulosonic-acid transferase: kdtA.
9. KDO2-lipid IVA => Lauroyl-KDO2-lipid IV(A). Dodecanoyl-[acyl-carrier protein] + KDO2-lipid IVA <=> Lauroyl-KDO2-lipid IV(A) + Acyl-carrier protein (R05146, EC 2.3.1.241). Catalysed by Kdo2-lipid IVA lauroyltransferase/acyltransferase: HNE_0699.
10. Lauroyl-KDO2-lipid IV(A) => KDO2-lipid A. Reaction R05075. No gene is listed for this step.

[Further reactions]
- Lipid IVB => Deacyl-lipid IVB. Lipid IVB + H2O <=> Deacyl-lipid IVB + (R)-3-Hydroxymyristic acid (R12198, EC 3.1.1.-). Catalysed by lipid A 3-O-deacylase: HNE_3125.
- 2,3,2'3'-Tetrakis(3-hydroxytetradecanoyl)-D-glucosaminyl-1,6-beta-D-glucosamine 1,4'-bisphosphate => Deacyl-lipid IVA. 2,3,2'3'-Tetrakis(3-hydroxytetradecanoyl)-D-glucosaminyl-1,6-beta-D-glucosamine 1,4'-bisphosphate + H2O <=> Deacyl-lipid IVA + (R)-3-Hydroxymyristic acid (R12199, EC 3.1.1.-). Catalysed by lipid A 3-O-deacylase: HNE_3125.
- Octadecanoyl-[acyl-carrier protein] + H. pylori KDO2-lipid IVA <=> Stearoyl-KDO2-lipid IVA + Acyl-carrier protein (R12193, EC 2.3.1.-). Catalysed by Kdo2-lipid IVA lauroyltransferase/acyltransferase: HNE_0699.
- 3-Deoxy-D-manno-octulosonyl-lipid IV(A) + CMP-3-deoxy-D-manno-octulosonate <=> Di[3-deoxy-D-manno-octulosonyl]-lipid IV(A) + CMP (R06285, EC 2.4.99.13). Catalysed by 3-deoxy-D-manno-octulosonic-acid transferase: kdtA.
